D-alanine biosynthesis in Clostridium estertheticum

Class: Amino-acid biosynthesis. Proteins placed by automatic annotation (unreviewed entries).

Sub-pathway: D-alanine from L-alanine
Step 1 of 1: alanine racemase (EC 5.1.1.1). Genes: A7L45_20015 (A0A1J0GLC0)
  L-alanine = D-alanine [RHEA:20249]
